Organism: Chara braunii
Source: MapMan bin assignment (PLAZA 5.0)

Genes assigned to this bin (1):
- CBR_g39424

MapMan bin: Protein homeostasis > ubiquitin-proteasome system > 26S proteasome > 20S core particle > alpha-type components > component alpha type-3
Identifier: 19.2.5.1.1.3
Parent bin: Protein homeostasis > ubiquitin-proteasome system > 26S proteasome > 20S core particle > alpha-type components
